Glycerophospholipid metabolism in Enterococcus faecalis ERR2221346 (part 1 of 2)
Subsystem of AGORA2 Enterococcus faecalis ERR2221346, a genome-scale metabolic model of Enterococcus faecalis ERR2221346, version 2.01. It holds 151 reactions and 24 genes.

1. 14-methyl-hexa-decanoyl-ACP[acyl-carrier-protein] transferase, EC 2.3.1.180
   14-methyl-hexa-decanoyl-ACP + CoA ⇌ acyl carrier protein + fa12coa,Anteiso-C17:0 CoA Anteisoheptadecanoyl-CoA  (cytosol)
   Genes: ERR2221346.contigs.RAST.CDS.179

2. 2-methylbutanoyl-CoA[acyl-carrier-protein] transferase, EC 2.3.1.180
   2-methylbutanoyl-CoA(4-) + acyl carrier protein ⇌ 2-methylbutanoyl-ACP,2-methylbutyryl-ACP + CoA  (cytosol)
   Genes: ERR2221346.contigs.RAST.CDS.179

3. 12-methyl-tetra-decanoyl-ACP[acyl-carrier-protein] transferase, EC 2.3.1.180
   12-methyl-tetra-decanoyl-ACP + CoA ⇌ acyl carrier protein + fa4coa,Anteiso-C15:0 CoA Anteisopentadecanoyl-CoA  (cytosol)
   Genes: ERR2221346.contigs.RAST.CDS.179

4. 2-methylpropionyl-CoA[acyl-carrier-protein] transferase, EC 2.3.1.180
   acyl carrier protein + isobutyryl-CoA(4-) ⇌ 2-methylpropionyl-ACP,isobutyryl-ACP + CoA  (cytosol)
   Genes: ERR2221346.contigs.RAST.CDS.179

5. 14-methyl-pentadecanoyl-ACP[acyl-carrier-protein] transferase, EC 2.3.1.180
   14-methyl-pentadecanoyl-ACP + CoA ⇌ acyl carrier protein + fa6coa,Iso-C16:0 CoA Isohexadecanoyl-CoA  (cytosol)
   Genes: ERR2221346.contigs.RAST.CDS.179

6. 15-methyl-hexa-decanoyl-ACP[acyl-carrier-protein] transferase, EC 2.3.1.180
   15-methyl-hexa-decanoyl-ACP + CoA ⇌ acyl carrier protein + fa11coa, Iso-C17:0 CoA Isoheptadecanoyl-CoA  (cytosol)
   Genes: ERR2221346.contigs.RAST.CDS.179

7. 13-methyl-tetra-decanoyl-ACP[acyl-carrier-protein] transferase, EC 2.3.1.180
   13-methyl-tetra-decanoyl-ACP + CoA ⇌ acyl carrier protein + fa3coa,Iso-C15:0 CoA Isopentadecanoyl-CoA  (cytosol)
   Genes: ERR2221346.contigs.RAST.CDS.179

8. 12-methyl-tridecanoyl-ACP[acyl-carrier-protein] transferase, EC 2.3.1.180
   12-methyl-tridecanoyl-ACP + CoA ⇌ acyl carrier protein + fa1coa,Iso-C14:0 CoA Isotetradecanoyl-CoA  (cytosol)
   Genes: ERR2221346.contigs.RAST.CDS.179

9. 3-methylbutanoyl-CoA[acyl-carrier-protein] transferase, EC 2.3.1.180
   acyl carrier protein + Isovaleryl-CoA ⇌ 3-methylbutanoyl-ACP,isovaleryl-ACP + CoA  (cytosol)
   Genes: ERR2221346.contigs.RAST.CDS.179

10. hexadecanoyl-ACP[acyl-carrier-protein] transferase, EC 2.3.1.180
   CoA + Palmitoyl-ACP (n-C16:0ACP) ⇌ acyl carrier protein + Palmitoyl-CoA (n-C16:0CoA)  (cytosol)
   Genes: ERR2221346.contigs.RAST.CDS.179

11. stearyl-ACP[acyl-carrier-protein] transferase, EC 2.3.1.180
   CoA + Octadecanoyl-ACP (n-C18:0ACP) ⇌ acyl carrier protein + Stearoyl-CoA (n-C18:0CoA)  (cytosol)
   Genes: ERR2221346.contigs.RAST.CDS.179

12. tetradecanoyl-ACP[acyl-carrier-protein] transferase, EC 2.3.1.180
   CoA + Myristoyl-ACP (n-C14:0ACP) ⇌ acyl carrier protein + Tetradecanoyl-CoA (n-C14:0CoA)  (cytosol)
   Genes: ERR2221346.contigs.RAST.CDS.179

13. myristoyl-1-acylglycerol-3-phosphate O-acyltransferase, EC 2.3.1.51
   1-tetradecanoyl-sn-glycerol 3-phosphate + Tetradecanoyl-CoA (n-C14:0CoA) → CoA + 1,2-ditetradecanoyl-sn-glycerol 3-phosphate  (cytosol)
   Genes: ERR2221346.contigs.RAST.CDS.1512

14. CDP-diacylglycerol synthetase (n-C14:0), EC 2.7.7.41
   CTP + H+ + 1,2-ditetradecanoyl-sn-glycerol 3-phosphate → CDP-1,2-ditetradecanoylglycerol + Diphosphate  (cytosol)
   Genes: ERR2221346.contigs.RAST.CDS.1368

15. Phosphatidylglycerol synthase (n-C14:0), EC 2.7.8.5
   CDP-1,2-ditetradecanoylglycerol + Glycerol 3-phosphate → CMP + H+ + Phosphatidylglycerophosphate (ditetradecanoyl, n-C14:0)  (cytosol)
   Genes: ERR2221346.contigs.RAST.CDS.898

16. stearoyl-1-acylglycerol-3-phosphate O-acyltransferase, EC 2.3.1.51
   1-octadecanoyl-sn-glycerol 3-phosphate + Stearoyl-CoA (n-C18:0CoA) → CoA + 1,2-dioctadecanoyl-sn-glycerol 3-phosphate  (cytosol)
   Genes: ERR2221346.contigs.RAST.CDS.1512

17. CDP-diacylglycerol synthetase (n-C18:0), EC 2.7.7.41
   CTP + H+ + 1,2-dioctadecanoyl-sn-glycerol 3-phosphate → CDP-1,2-dioctadecanoylglycerol + Diphosphate  (cytosol)
   Genes: ERR2221346.contigs.RAST.CDS.1368

18. Phosphatidylglycerol synthase (n-C18:0), EC 2.7.8.5
   CDP-1,2-dioctadecanoylglycerol + Glycerol 3-phosphate → CMP + H+ + Phosphatidylglycerophosphate (dioctadecanoyl, n-C18:0)  (cytosol)
   Genes: ERR2221346.contigs.RAST.CDS.898

19. phosphatidylglycerol phosphate phosphatase (n-C18:0), EC 3.1.3.27
   H2O + Phosphatidylglycerophosphate (dioctadecanoyl, n-C18:0) → Phosphatidylglycerol (dioctadecanoyl, n-C18:0) + phosphate  (cytosol)

20. stearoyl-cardiolipin synthase, EC 2.7.8.-
   2 Phosphatidylglycerol (dioctadecanoyl, n-C18:0) ⇌ cardiolipin (tetraoctadecanoyl, n-C18:0) + Glycerol  (cytosol)
   Genes: ERR2221346.contigs.RAST.CDS.1603 or ERR2221346.contigs.RAST.CDS.1794

21. myristoyl-cardiolipin synthase, EC 2.7.8.-
   2 Phosphatidylglycerol (ditetradecanoyl, n-C14:0) ⇌ cardiolipin (tetratetradecanoyl, n-C14:0) + Glycerol  (cytosol)
   Genes: ERR2221346.contigs.RAST.CDS.1794 or ERR2221346.contigs.RAST.CDS.1603

22. palmitoyl-cardiolipin synthase, EC 2.7.8.-
   2 Phosphatidylglycerol (dihexadecanoyl, n-C16:0) ⇌ cardiolipin (tetrahexadecanoyl, n-C16:0) + Glycerol  (cytosol)
   Genes: ERR2221346.contigs.RAST.CDS.1603 or ERR2221346.contigs.RAST.CDS.1794

23. anteisopentadecanoyl-cardiolipin synthase, EC 2.7.8.-
   2 Phosphatidylglycerol (12-methyl-tetradecanoyl, anteiso-C15) ⇌ cardiolipin (12-methyl-tetradecanoyl, anteiso-C15) + Glycerol  (cytosol)
   Genes: ERR2221346.contigs.RAST.CDS.1794 or ERR2221346.contigs.RAST.CDS.1603

24. anteisoheptadecanoyl-cardiolipin synthase, EC 2.7.8.-
   2 Phosphatidylglycerol (14-methyl-hexadecanoyl, anteiso-C17) ⇌ cardiolipin (14-methyl-hexadecanoyl, anteiso-C17) + Glycerol  (cytosol)
   Genes: ERR2221346.contigs.RAST.CDS.1603 or ERR2221346.contigs.RAST.CDS.1794

25. isotetradecanoyl-cardiolipin synthase, EC 2.7.8.-
   2 Phosphatidylglycerol (12-methyltridecanoyl, iso-C14) ⇌ cardiolipin (12-methyl-tridecanoyl, iso-C14) + Glycerol  (cytosol)
   Genes: ERR2221346.contigs.RAST.CDS.1794 or ERR2221346.contigs.RAST.CDS.1603

26. isopentadecanoyl-cardiolipin synthase, EC 2.7.8.-
   2 Phosphatidylglycerol (13-methyltetradecanoyl, iso-C15) ⇌ cardiolipin (13-methyl-tetradecanoyl, iso-C15) + Glycerol  (cytosol)
   Genes: ERR2221346.contigs.RAST.CDS.1603 or ERR2221346.contigs.RAST.CDS.1794

27. isohexadecanoyl-cardiolipin synthase, EC 2.7.8.-
   2 Phosphatidylglycerol (14-methylpentadecanoyl, iso-C16) ⇌ cardiolipin (14-methyl-pentadecanoyl, iso-C16) + Glycerol  (cytosol)
   Genes: ERR2221346.contigs.RAST.CDS.1603 or ERR2221346.contigs.RAST.CDS.1794

28. isoheptadecanoyl-cardiolipin synthase, EC 2.7.8.-
   2 Phosphatidylglycerol (15-methyl-hexadecanoyl, iso-C17) ⇌ cardiolipin (15-methyl-hexadecanoyl, iso-C17) + Glycerol  (cytosol)
   Genes: ERR2221346.contigs.RAST.CDS.1794 or ERR2221346.contigs.RAST.CDS.1603

29. Glycerol dehydrogenase, EC 1.1.1.6
   Glycerol + NAD+ → glycerone + H+ + NADH  (cytosol)
   Genes: ERR2221346.contigs.RAST.CDS.2542 or ERR2221346.contigs.RAST.CDS.594 or ERR2221346.contigs.RAST.CDS.593 or ERR2221346.contigs.RAST.CDS.903

30. Glycerol Kinase, EC 2.7.1.30
   ATP + Glycerol → ADP + Glycerol 3-phosphate + H+  (cytosol)
   Genes: ERR2221346.contigs.RAST.CDS.2065

31. glycerol-3-phosphate acyltransferase (C12:0), EC 2.3.1.15
   Dodecanoyl-ACP (n-C12:0ACP) + Glycerol 3-phosphate → 1-acyl-sn-glycerol 3-phosphate(2-) + acyl carrier protein  (cytosol)
   Genes: ERR2221346.contigs.RAST.CDS.943 and ERR2221346.contigs.RAST.CDS.1825

32. 1-tetradecanoyl-sn-glycerol 3-phosphate O-acyltransferase (n-C12:0), EC 2.3.1.51
   1-acyl-sn-glycerol 3-phosphate(2-) + Dodecanoyl-ACP (n-C12:0ACP) → acyl carrier protein + 1,2-didodecanoyl-sn-glycerol 3-phosphate  (cytosol)
   Genes: ERR2221346.contigs.RAST.CDS.1512

33. CDP-diacylglycerol synthetase (n-C12:0), EC 2.7.7.41
   CTP + H+ + 1,2-didodecanoyl-sn-glycerol 3-phosphate → CDP-1,2-didodecanoylglycerol + Diphosphate  (cytosol)
   Genes: ERR2221346.contigs.RAST.CDS.1368

34. Phosphatidylglycerol synthase (n-C12:0), EC 2.7.8.5
   CDP-1,2-didodecanoylglycerol + Glycerol 3-phosphate → CMP + H+ + Phosphatidylglycerophosphate (didodecanoyl, n-C12:0)  (cytosol)
   Genes: ERR2221346.contigs.RAST.CDS.898

35. Lysophospholipase L1 (2-acylglycerophosphotidate, n-C12:0), EC 3.1.1.5
   1-acyl-sn-glycerol 3-phosphate(2-) + H2O → laurate + Glycerol 3-phosphate + H+  (cytosol)
   Genes: ERR2221346.contigs.RAST.CDS.1103

36. glycerol-3-phosphate acyltransferase (C14:0), EC 2.3.1.15
   Glycerol 3-phosphate + Myristoyl-ACP (n-C14:0ACP) → 1-tetradecanoyl-sn-glycerol 3-phosphate + acyl carrier protein  (cytosol)
   Genes: ERR2221346.contigs.RAST.CDS.1825 and ERR2221346.contigs.RAST.CDS.943

37. 1-tetradecanoyl-sn-glycerol 3-phosphate O-acyltransferase (n-C14:0), EC 2.3.1.51
   1-tetradecanoyl-sn-glycerol 3-phosphate + Myristoyl-ACP (n-C14:0ACP) → acyl carrier protein + 1,2-ditetradecanoyl-sn-glycerol 3-phosphate  (cytosol)
   Genes: ERR2221346.contigs.RAST.CDS.1512

38. Lysophospholipase L1 (2-acylglycerophosphotidate, n-C14:0), EC 3.1.1.5
   1-tetradecanoyl-sn-glycerol 3-phosphate + H2O → Glycerol 3-phosphate + H+ + tetradecanoate (n-C14:0)  (cytosol)
   Genes: ERR2221346.contigs.RAST.CDS.1103

39. glycerol-3-phosphate acyltransferase (C14:1), EC 2.3.1.15
   Glycerol 3-phosphate + cis-tetradec-7-enoyl-[acyl-carrier protein] (n-C14:1) → 1-tetradec-7-enoyl-sn-glycerol 3-phosphate + acyl carrier protein  (cytosol)
   Genes: ERR2221346.contigs.RAST.CDS.1825 and ERR2221346.contigs.RAST.CDS.943

40. 1-tetradec-7-enoyl-sn-glycerol 3-phosphate O-acyltransferase (n-C14:1), EC 2.3.1.51
   1-tetradec-7-enoyl-sn-glycerol 3-phosphate + cis-tetradec-7-enoyl-[acyl-carrier protein] (n-C14:1) → acyl carrier protein + 1,2-ditetradec-7-enoyl-sn-glycerol 3-phosphate  (cytosol)
   Genes: ERR2221346.contigs.RAST.CDS.1512

41. CDP-diacylglycerol synthetase (n-C14:1), EC 2.7.7.41
   CTP + H+ + 1,2-ditetradec-7-enoyl-sn-glycerol 3-phosphate → CDP-1,2-ditetradec-7-enoylglycerol + Diphosphate  (cytosol)
   Genes: ERR2221346.contigs.RAST.CDS.1368

42. Phosphatidylglycerol synthase (n-C14:1), EC 2.7.8.5
   CDP-1,2-ditetradec-7-enoylglycerol + Glycerol 3-phosphate → CMP + H+ + Phosphatidylglycerophosphate (ditetradec-7-enoyl, n-C14:1)  (cytosol)
   Genes: ERR2221346.contigs.RAST.CDS.898

43. Lysophospholipase L1 (2-acylglycerophosphotidate, n-C14:1), EC 3.1.1.5
   1-tetradec-7-enoyl-sn-glycerol 3-phosphate + H2O → Glycerol 3-phosphate + H+ + tetradecenoate (n-C14:1)  (cytosol)
   Genes: ERR2221346.contigs.RAST.CDS.1103

44. glycerol-3-phosphate acyltransferase (C16:0), EC 2.3.1.15
   Glycerol 3-phosphate + Palmitoyl-ACP (n-C16:0ACP) → 1-hexadecanoyl-sn-glycerol 3-phosphate + acyl carrier protein  (cytosol)
   Genes: ERR2221346.contigs.RAST.CDS.943 and ERR2221346.contigs.RAST.CDS.1825

45. palmitoyl-1-acylglycerol-3-phosphate O-acyltransferase, EC 2.3.1.51
   1-hexadecanoyl-sn-glycerol 3-phosphate + Palmitoyl-CoA (n-C16:0CoA) → CoA + 1,2-dihexadecanoyl-sn-glycerol 3-phosphate  (cytosol)
   Genes: ERR2221346.contigs.RAST.CDS.1512

46. CDP-diacylglycerol synthetase (n-C16:0), EC 2.7.7.41
   CTP + H+ + 1,2-dihexadecanoyl-sn-glycerol 3-phosphate → CDP-1,2-dihexadecanoylglycerol + Diphosphate  (cytosol)
   Genes: ERR2221346.contigs.RAST.CDS.1368

47. Phosphatidylglycerol synthase (n-C16:0), EC 2.7.8.5
   CDP-1,2-dihexadecanoylglycerol + Glycerol 3-phosphate → CMP + H+ + Phosphatidylglycerophosphate (dihexadecanoyl, n-C16:0)  (cytosol)
   Genes: ERR2221346.contigs.RAST.CDS.898

48. 1-hexadecanoyl-sn-glycerol 3-phosphate O-acyltransferase (n-C16:0), EC 2.3.1.51
   1-hexadecanoyl-sn-glycerol 3-phosphate + Palmitoyl-ACP (n-C16:0ACP) → acyl carrier protein + 1,2-dihexadecanoyl-sn-glycerol 3-phosphate  (cytosol)
   Genes: ERR2221346.contigs.RAST.CDS.1512

49. Lysophospholipase L1 (2-acylglycerophosphotidate, n-C16:0), EC 3.1.1.5
   1-hexadecanoyl-sn-glycerol 3-phosphate + H2O → Glycerol 3-phosphate + H+ + Hexadecanoate (n-C16:0)  (cytosol)
   Genes: ERR2221346.contigs.RAST.CDS.1103

50. glycerol-3-phosphate acyltransferase (C16:1), EC 2.3.1.15
   Glycerol 3-phosphate + cis-hexadec-9-enoyl-[acyl-carrier protein] (n-C16:1) → 1-hexadec-9-enoyl-sn-glycerol 3-phosphate + acyl carrier protein  (cytosol)
   Genes: ERR2221346.contigs.RAST.CDS.1825 and ERR2221346.contigs.RAST.CDS.943

51. 1-hexadec-7-enoyl-sn-glycerol 3-phosphate O-acyltransferase (n-C16:1), EC 2.3.1.51
   1-hexadec-9-enoyl-sn-glycerol 3-phosphate + cis-hexadec-9-enoyl-[acyl-carrier protein] (n-C16:1) → acyl carrier protein + 1,2-dihexadec-9-enoyl-sn-glycerol 3-phosphate  (cytosol)
   Genes: ERR2221346.contigs.RAST.CDS.1512

52. CDP-diacylglycerol synthetase (n-C16:1), EC 2.7.7.41
   CTP + H+ + 1,2-dihexadec-9-enoyl-sn-glycerol 3-phosphate → CDP-1,2-dihexadec-9-enoylglycerol + Diphosphate  (cytosol)
   Genes: ERR2221346.contigs.RAST.CDS.1368

53. Phosphatidylglycerol synthase (n-C16:1), EC 2.7.8.5
   CDP-1,2-dihexadec-9-enoylglycerol + Glycerol 3-phosphate → CMP + H+ + Phosphatidylglycerophosphate (dihexadec-9-enoyl, n-C16:1)  (cytosol)
   Genes: ERR2221346.contigs.RAST.CDS.898

54. Lysophospholipase L1 (2-acylglycerophosphotidate, n-C16:1), EC 3.1.1.5
   1-hexadec-9-enoyl-sn-glycerol 3-phosphate + H2O → Glycerol 3-phosphate + H+ + Hexadecenoate (n-C16:1)  (cytosol)
   Genes: ERR2221346.contigs.RAST.CDS.1103

55. glycerol-3-phosphate acyltransferase (C18:0), EC 2.3.1.15
   Glycerol 3-phosphate + Octadecanoyl-ACP (n-C18:0ACP) → 1-octadecanoyl-sn-glycerol 3-phosphate + acyl carrier protein  (cytosol)
   Genes: ERR2221346.contigs.RAST.CDS.1825 and ERR2221346.contigs.RAST.CDS.943

56. 1-octadecanoyl-sn-glycerol 3-phosphate O-acyltransferase (n-C18:0), EC 2.3.1.51
   1-octadecanoyl-sn-glycerol 3-phosphate + Octadecanoyl-ACP (n-C18:0ACP) → acyl carrier protein + 1,2-dioctadecanoyl-sn-glycerol 3-phosphate  (cytosol)
   Genes: ERR2221346.contigs.RAST.CDS.1512

57. Lysophospholipase L1 (2-acylglycerophosphotidate, n-C18:0), EC 3.1.1.5
   1-octadecanoyl-sn-glycerol 3-phosphate + H2O → Glycerol 3-phosphate + H+ + octadecanoate (n-C18:0)  (cytosol)
   Genes: ERR2221346.contigs.RAST.CDS.1103

58. glycerol-3-phosphate acyltransferase (C18:1), EC 2.3.1.15
   Glycerol 3-phosphate + cis-octadec-11-enoyl-[acyl-carrier protein] (n-C18:1) → 1-octadec-11-enoyl-sn-glycerol 3-phosphate + acyl carrier protein  (cytosol)
   Genes: ERR2221346.contigs.RAST.CDS.1825 and ERR2221346.contigs.RAST.CDS.943

59. 1-octadec-7-enoyl-sn-glycerol 3-phosphate O-acyltransferase (n-C18:1), EC 2.3.1.51
   1-octadec-11-enoyl-sn-glycerol 3-phosphate + cis-octadec-11-enoyl-[acyl-carrier protein] (n-C18:1) → acyl carrier protein + 1,2-dioctadec-11-enoyl-sn-glycerol 3-phosphate  (cytosol)
   Genes: ERR2221346.contigs.RAST.CDS.1512

60. CDP-diacylglycerol synthetase (n-C18:1), EC 2.7.7.41
   CTP + H+ + 1,2-dioctadec-11-enoyl-sn-glycerol 3-phosphate → CDP-1,2-dioctadec-11-enoylglycerol + Diphosphate  (cytosol)
   Genes: ERR2221346.contigs.RAST.CDS.1368

61. Phosphatidylglycerol synthase (n-C18:1), EC 2.7.8.5
   CDP-1,2-dioctadec-11-enoylglycerol + Glycerol 3-phosphate → CMP + H+ + Phosphatidylglycerophosphate (dioctadec-11-enoyl, n-C18:1)  (cytosol)
   Genes: ERR2221346.contigs.RAST.CDS.898

62. Lysophospholipase L1 (2-acylglycerophosphotidate, n-C18:1), EC 3.1.1.5
   1-octadec-11-enoyl-sn-glycerol 3-phosphate + H2O → Glycerol 3-phosphate + H+ + octadecenoate (n-C18:1)  (cytosol)
   Genes: ERR2221346.contigs.RAST.CDS.1103

63. anteisopentadecanoyl-glycerol-3-phosphate O-acyltransferase, EC 2.3.1.15
   fa4coa,Anteiso-C15:0 CoA Anteisopentadecanoyl-CoA + Glycerol 3-phosphate + H+ → 1-anteisopentadecanoyl-sn-glycerol 3-phosphate (12-methyl-tetradecanoyl, anteiso-C15) + CoA  (cytosol)
   Genes: ERR2221346.contigs.RAST.CDS.1825 and ERR2221346.contigs.RAST.CDS.943

64. anteisopentadecanoyl-1-acylglycerol-3-phosphate O-acyltransferase, EC 2.3.1.51
   1-anteisopentadecanoyl-sn-glycerol 3-phosphate (12-methyl-tetradecanoyl, anteiso-C15) + fa4coa,Anteiso-C15:0 CoA Anteisopentadecanoyl-CoA → CoA + H+ + 1,2-dianteisopentadecanoyl-sn-glycerol 3-phosphate (12-methyl-tetradecanoyl, anteiso-C15)  (cytosol)
   Genes: ERR2221346.contigs.RAST.CDS.1512

65. anteisopentadecanoyl-phosphatidate cytidylyltransferase, EC 2.7.7.41
   CTP + H+ + 1,2-dianteisopentadecanoyl-sn-glycerol 3-phosphate (12-methyl-tetradecanoyl, anteiso-C15) → CDP-1,2-dianteisopentadecanoylglycerol (12-methyl-tetradecanoyl, anteiso-C15) + Diphosphate  (cytosol)
   Genes: ERR2221346.contigs.RAST.CDS.1368

66. anteisopentadecanoyl-CDPdiacylglycerolsn-glycerol-3-phosphate 3-phosphatidyltransferase, EC 2.7.8.5
   CDP-1,2-dianteisopentadecanoylglycerol (12-methyl-tetradecanoyl, anteiso-C15) + Glycerol 3-phosphate → CMP + H+ + Phosphatidylglycerophosphate (12-methyl-tetradecanoyl, anteiso-C15)  (cytosol)
   Genes: ERR2221346.contigs.RAST.CDS.898

67. anteisoheptadecanoyl-glycerol-3-phosphate O-acyltransferase, EC 2.3.1.15
   fa12coa,Anteiso-C17:0 CoA Anteisoheptadecanoyl-CoA + Glycerol 3-phosphate → 1-anteisoheptadecanoyl-sn-glycerol 3-phosphate (14-methyl-hexadecanoyl, anteiso-C17) + CoA  (cytosol)
   Genes: ERR2221346.contigs.RAST.CDS.1825 and ERR2221346.contigs.RAST.CDS.943

68. anteisoheptadecanoyl-1-acylglycerol-3-phosphate O-acyltransferase, EC 2.3.1.51
   1-anteisoheptadecanoyl-sn-glycerol 3-phosphate (14-methyl-hexadecanoyl, anteiso-C17) + fa12coa,Anteiso-C17:0 CoA Anteisoheptadecanoyl-CoA → CoA + 1,2-dianteisoheptadecanoyl-sn-glycerol 3-phosphate (14-methyl-hexadecanoyl, anteiso-C17)  (cytosol)
   Genes: ERR2221346.contigs.RAST.CDS.1512

69. anteisoheptadecanoyl-phosphatidate cytidylyltransferase, EC 2.7.7.41
   CTP + H+ + 1,2-dianteisoheptadecanoyl-sn-glycerol 3-phosphate (14-methyl-hexadecanoyl, anteiso-C17) → CDP-1,2-dianteisoheptadecanoylglycerol (14-methyl-hexadecanoyl, anteiso-C17) + Diphosphate  (cytosol)
   Genes: ERR2221346.contigs.RAST.CDS.1368

70. anteisoheptadecanoyl-CDPdiacylglycerolsn-glycerol-3-phosphate 3-phosphatidyltransferase, EC 2.7.8.5
   CDP-1,2-dianteisoheptadecanoylglycerol (14-methyl-hexadecanoyl, anteiso-C17) + Glycerol 3-phosphate → CMP + H+ + Phosphatidylglycerophosphate (14-methyl-hexadecanoyl, anteiso-C17)  (cytosol)
   Genes: ERR2221346.contigs.RAST.CDS.898

71. anteisoheptadecanoyl-Phosphatidylglycerophosphate phosphohydrolase, EC 3.1.3.27
   H2O + Phosphatidylglycerophosphate (14-methyl-hexadecanoyl, anteiso-C17) → Phosphatidylglycerol (14-methyl-hexadecanoyl, anteiso-C17) + phosphate  (cytosol)

72. anteisoheptadecanoyl-CDPdiacylglycerol-serine O-phosphatidyltransferase, EC 2.7.8.8
   CDP-1,2-dianteisoheptadecanoylglycerol (14-methyl-hexadecanoyl, anteiso-C17) + L-serine → CMP + H+ + Phosphatidylserine (14-methyl-hexadecanoyl, anteiso-C17)  (cytosol)

73. anteisoheptadecanoyl-phosphatidylserine decarboxylase, EC 4.1.1.65
   H+ + Phosphatidylserine (14-methyl-hexadecanoyl, anteiso-C17) → CO2 + Phosphatidylethanolamine (14-methyl-hexadecanoyl, anteiso-C17)  (cytosol)

74. isotetradecanoyl-glycerol-3-phosphate O-acyltransferase, EC 2.3.1.15
   Glycerol 3-phosphate + H+ + fa1coa,Iso-C14:0 CoA Isotetradecanoyl-CoA → 1-isotetradecanoyl-sn-glycerol 3-phosphate (12-methyl-tridecanoyl, iso-C14) + CoA  (cytosol)
   Genes: ERR2221346.contigs.RAST.CDS.943 and ERR2221346.contigs.RAST.CDS.1825

75. isotetradecanoyl-1-acylglycerol-3-phosphate O-acyltransferase, EC 2.3.1.51
   1-isotetradecanoyl-sn-glycerol 3-phosphate (12-methyl-tridecanoyl, iso-C14) + fa1coa,Iso-C14:0 CoA Isotetradecanoyl-CoA → CoA + H+ + 1,2-diisotetradecanoyl-sn-glycerol 3-phosphate (12-methyl-tridecanoyl, iso-C14)  (cytosol)
   Genes: ERR2221346.contigs.RAST.CDS.1512